Organism: Sinorhizobium meliloti 1021. Proteins placed by automatic annotation (unreviewed entries).

Sub-pathway: L-glutamate from L-proline
Step 2 of 2: L-glutamate gamma-semialdehyde dehydrogenase (EC 1.2.1.88); proline dehydrogenase (EC 1.5.5.2). Genes: putA (SMc02181, Q92SD7)
  L-glutamate 5-semialdehyde + NAD(+) + H2O = L-glutamate + NADH + 2 H(+) [RHEA:30235]
  L-proline + a quinone = (S)-1-pyrroline-5-carboxylate + a quinol + H(+) [RHEA:23784]

Pathway: L-proline degradation into L-glutamate (amino-acid degradation) in Sinorhizobium meliloti 1021.
